One subsystem of AGORA2 Aeromonas caviae FDAARGOS 72, a genome-scale metabolic model of Aeromonas caviae FDAARGOS 72, version 2.01: 4 reactions and 5 genes.

reaction | equation | compartment | EC | gene rule | PMID
Adenine Phosphoribosyltransferase | Adenine + 5-Phospho-alpha-D-ribose 1-diphosphate → AMP + Diphosphate | cytosol | 2.4.2.7, 2.4.2.8 | Aeromonas_caviae_FDAARGOS_72__.RAST.CDS.540 | -
Guanine Phosphoribosyltransferase | Guanine + 5-Phospho-alpha-D-ribose 1-diphosphate → GMP + Diphosphate | cytosol | 2.4.2.22, 2.4.2.7, 2.4.2.8 | (Aeromonas_caviae_FDAARGOS_72__.RAST.CDS.3415 or Aeromonas_caviae_FDAARGOS_72__.RAST.CDS.817) or Aeromonas_caviae_FDAARGOS_72__.RAST.CDS.3568 | -
Hypoxanthine Phosphoribosyltransferase (Hypoxanthine) | Hypoxanthine + 5-Phospho-alpha-D-ribose 1-diphosphate → IMP + Diphosphate | cytosol | 2.4.2.8 | Aeromonas_caviae_FDAARGOS_72__.RAST.CDS.817 or Aeromonas_caviae_FDAARGOS_72__.RAST.CDS.3415 | -
uracil phosphoribosyltransferase | 5-Phospho-alpha-D-ribose 1-diphosphate + uracil → Diphosphate + UMP | cytosol | 2.4.2.9 | Aeromonas_caviae_FDAARGOS_72__.RAST.CDS.1180 and unknown gene | -

Subsystem: Nucleotide salvage pathway